A KEGG organism pathway
Organism: Streptomyces cadmiisoli (Prokaryotes > Bacteria > Actinomycetota > Streptomyces)
Genes are placed on KEGG's reference pathway by orthology. The organism may not use every step.

Genes
  DN051_17165: NADH-quinone oxidoreductase subunit
  DN051_17355: NADH-quinone oxidoreductase subunit
  DN051_17160: NADH-quinone oxidoreductase subunit
  DN051_17350: NADH-quinone oxidoreductase subunit
  DN051_17155: NADH-quinone oxidoreductase subunit

The pathway described above: Oxidative phosphorylation - Streptomyces cadmiisoli
KEGG pathway scad00190
Class: Metabolism > Energy metabolism

Modules complete in this genome
  NADH:quinone oxidoreductase, prokaryotes (M00144)
  Succinate dehydrogenase, prokaryotes (M00149)
  Cytochrome bc1 complex respiratory unit (M00151)
  Cytochrome c oxidase, prokaryotes (M00155)
  F-type ATPase, prokaryotes and chloroplasts (M00157)
